A KEGG organism pathway
Organism: Anas acuta (northern pintail) (Eukaryotes > Animals > Birds > Anseriformes)
The steps and any description are KEGG's general ones. This genome's genes are matched to them by orthology.
Only part of this genome's gene assignments is listed here.

Reaction sequence 1 (genes listed for only part of it):
1. L-Tryptophan => L-Formylkynurenine. L-Tryptophan + Oxygen <=> L-Formylkynurenine (R00678, EC 1.13.11.11, 1.13.11.52). Catalysed by tryptophan 2,3-dioxygenase: TDO2 (137856097); indoleamine 2,3-dioxygenase: IDO2 (137845274).
2. L-Formylkynurenine => L-Kynurenine. Reaction R01959.
3. L-Kynurenine => 3-Hydroxy-L-kynurenine. Reaction R01960.
4. 3-Hydroxy-L-kynurenine => 3-Hydroxyanthranilate. 3-Hydroxy-L-kynurenine + H2O <=> 3-Hydroxyanthranilate + L-Alanine (R02668, EC 3.7.1.3). Catalysed by kynureninase: KYNU (137858803).
5. 3-Hydroxyanthranilate => 2-Amino-3-carboxymuconate semialdehyde. 3-Hydroxyanthranilate + Oxygen <=> 2-Amino-3-carboxymuconate semialdehyde (R02665, EC 1.13.11.6). Catalysed by 3-hydroxyanthranilate 3,4-dioxygenase: HAAO (137853882).
6. 2-Amino-3-carboxymuconate semialdehyde => 2-Aminomuconate semialdehyde. 2-Amino-3-carboxymuconate semialdehyde <=> 2-Aminomuconate semialdehyde + CO2 (R04323, EC 4.1.1.45). Catalysed by aminocarboxymuconate-semialdehyde decarboxylase: ACMSD (137858925).
7. 2-Aminomuconate semialdehyde => 2-Aminomuconate. 2-Aminomuconate semialdehyde + NAD+ + H2O <=> 2-Aminomuconate + H+ + NADH (R03889, EC 1.2.1.32). Catalysed by aminomuconate-semialdehyde dehydrogenase: ALDH8A1 (137854215).

Reaction sequence 2:
1. L-Tryptophan => 5-Hydroxy-L-tryptophan. Tetrahydrobiopterin + L-Tryptophan + Oxygen <=> 5-Hydroxy-L-tryptophan + Dihydrobiopterin + H2O (R01814, EC 1.14.16.4). Catalysed by tryptophan 5-monooxygenase: TPH2 (137849500), 137857269.
2. 5-Hydroxy-L-tryptophan => Serotonin. 5-Hydroxy-L-tryptophan <=> Serotonin + CO2 (R02701, EC 4.1.1.28). Catalysed by aromatic-L-amino-acid/L-tryptophan decarboxylase: DDC (137850751).
3. Serotonin => N-Acetylserotonin. Acetyl-CoA + Serotonin <=> CoA + N-Acetylserotonin (R02911, EC 2.3.1.87). Catalysed by arylalkylamine N-acetyltransferase: AANAT (137841722).
4. N-Acetylserotonin => Melatonin. S-Adenosyl-L-methionine + N-Acetylserotonin <=> S-Adenosyl-L-homocysteine + Melatonin (R03130, EC 2.1.1.4). Catalysed by acetylserotonin O-methyltransferase: ASMT (137856505).

Further reactions:
  L-Tryptophan => Tryptamine. L-Tryptophan <=> Tryptamine + CO2 (R00685, EC 4.1.1.105, 4.1.1.28). Catalysed by aromatic-L-amino-acid/L-tryptophan decarboxylase: DDC.
  3-Hydroxyanthranilate => Cinnavalininate. 2 3-Hydroxyanthranilate + 4 Oxygen <=> Cinnavalininate + 2 Superoxide + 2 Hydrogen peroxide + 2 H+ (R02670, EC 1.11.1.6). Catalysed by catalase: CAT (137857737).
  Indole-3-acetaldehyde => Indole-3-acetate. Indole-3-acetaldehyde + NAD+ + H2O <=> Indole-3-acetate + NADH + H+ (R02678, EC 1.2.1.3). Catalysed by aldehyde dehydrogenase family 9 member A1: ALDH9A1 (137859997); aldehyde dehydrogenase family 7 member A1: ALDH7A1 (137848007).
  L-Tryptophan => Indolepyruvate. L-Tryptophan + H2O + Oxygen <=> Indolepyruvate + Ammonia + Hydrogen peroxide (R00677, EC 1.4.3.2). Catalysed by L-amino-acid oxidase: IL4I1 (137846211).
  L-Formylkynurenine => Formylanthranilate. L-Formylkynurenine + H2O <=> Formylanthranilate + L-Alanine (R03936, EC 3.7.1.3). Catalysed by kynureninase: KYNU.
  L-Kynurenine => Anthranilate. L-Kynurenine + H2O <=> Anthranilate + L-Alanine (R00987, EC 3.7.1.3). Catalysed by kynureninase: KYNU.
  L-Kynurenine => 4-(2-Aminophenyl)-2,4-dioxobutanoate. L-Kynurenine + 2-Oxoglutarate <=> 4-(2-Aminophenyl)-2,4-dioxobutanoate + L-Glutamate (R01956, EC 2.6.1.7). Catalysed by kynurenine---oxoglutarate transaminase / cysteine-S-conjugate beta-lyase / glutamine---phenylpyruvate transaminase: KYAT1 (137842867), KYAT3 (137860320); kynurenine/2-aminoadipate aminotransferase: AADAT (137856164).
  3-Hydroxy-L-kynurenine => 4-(2-Amino-3-hydroxyphenyl)-2,4-dioxobutanoate. 3-Hydroxy-L-kynurenine + 2-Oxoglutarate <=> 4-(2-Amino-3-hydroxyphenyl)-2,4-dioxobutanoate + L-Glutamate (R04171, EC 2.6.1.7). Catalysed by kynurenine---oxoglutarate transaminase / cysteine-S-conjugate beta-lyase / glutamine---phenylpyruvate transaminase: KYAT1, KYAT3; kynurenine/2-aminoadipate aminotransferase: AADAT.
  2-Oxoadipate => Glutaryl-CoA. 2-Oxoadipate + CoA + NAD+ <=> Glutaryl-CoA + CO2 + NADH + H+ (R01933, EC 1.2.1.-). Catalysed by dihydrolipoyl dehydrogenase: DLD (137849785); 2-oxoglutarate dehydrogenase E2 component (dihydrolipoamide succinyltransferase): DLST (137857104); 2-oxoadipate dehydrogenase E1 component: DHTKD1 (137849898).
  Glutaryl-CoA => Crotonoyl-CoA. Glutaryl-CoA + Electron-transferring flavoprotein <=> Crotonoyl-CoA + Reduced electron-transferring flavoprotein + CO2 (R02488, EC 1.3.8.6). Catalysed by glutaryl-CoA dehydrogenase: GCDH (137849043).
  Crotonoyl-CoA => (S)-3-Hydroxybutanoyl-CoA. (S)-3-Hydroxybutanoyl-CoA <=> Crotonoyl-CoA + H2O (R03026, EC 4.2.1.17). Catalysed by enoyl-CoA hydratase: ECHS1 (137859136); enoyl-CoA hydratase / 3-hydroxyacyl-CoA dehydrogenase / 3,2-trans-enoyl-CoA isomerase: EHHADH (137861275); enoyl-CoA hydratase / long-chain 3-hydroxyacyl-CoA dehydrogenase: HADHA (137855024).
  (S)-3-Hydroxybutanoyl-CoA => Acetoacetyl-CoA. (S)-3-Hydroxybutanoyl-CoA + NAD+ <=> Acetoacetyl-CoA + NADH + H+ (R01975, EC 1.1.1.35). Catalysed by 3-hydroxyacyl-CoA dehydrogenase: HADH (137856489); enoyl-CoA hydratase / 3-hydroxyacyl-CoA dehydrogenase / 3,2-trans-enoyl-CoA isomerase: EHHADH.
  Acetoacetyl-CoA => Acetyl-CoA. 2 Acetyl-CoA <=> CoA + Acetoacetyl-CoA (R00238, EC 2.3.1.9). Catalysed by acetyl-CoA C-acetyltransferase: ACAT1 (137850474), ACAT2 (137854041).
  5-Hydroxy-L-tryptophan => 5-Hydroxy-N-formylkynurenine. 5-Hydroxy-L-tryptophan + Oxygen <=> 5-Hydroxy-N-formylkynurenine (R02702, EC 1.13.11.52). Catalysed by indoleamine 2,3-dioxygenase: IDO2.
  5-Hydroxykynurenine => 5-Hydroxykynurenamine. 5-Hydroxykynurenamine + CO2 <=> 5-Hydroxykynurenine (R04909, EC 4.1.1.28). Catalysed by aromatic-L-amino-acid/L-tryptophan decarboxylase: DDC.
  5-Hydroxyindoleacetaldehyde => 5-Hydroxyindoleacetate. 5-Hydroxyindoleacetaldehyde + NAD+ + H2O <=> 5-Hydroxyindoleacetate + H+ + NADH (R04903, EC 1.2.1.3). Catalysed by aldehyde dehydrogenase family 9 member A1: ALDH9A1; aldehyde dehydrogenase family 7 member A1: ALDH7A1.
  5-Hydroxyindoleacetate => 5-Methoxyindoleacetate. S-Adenosyl-L-methionine + 5-Hydroxyindoleacetate <=> S-Adenosyl-L-homocysteine + 5-Methoxyindoleacetate (R04905, EC 2.1.1.4). Catalysed by acetylserotonin O-methyltransferase: ASMT.
  5-Hydroxyindoleacetaldehyde => 5-Hydroxyindoleacetate. 5-Hydroxyindoleacetaldehyde + Oxygen + H2O <=> 5-Hydroxyindoleacetate + Hydrogen peroxide (R04904, EC 1.2.3.1). Catalysed by aldehyde oxidase: AOX1 (137858632).
  Serotonin => Formyl-5-hydroxykynurenamine. Serotonin + Oxygen <=> Formyl-5-hydroxykynurenamine (R02909, EC 1.13.11.52). Catalysed by indoleamine 2,3-dioxygenase: IDO2.
  Melatonin => Formyl-N-acetyl-5-methoxykynurenamine. Melatonin + Oxygen <=> Formyl-N-acetyl-5-methoxykynurenamine (R03628, EC 1.13.11.52). Catalysed by indoleamine 2,3-dioxygenase: IDO2.
  Melatonin => 6-Hydroxymelatonin. Melatonin + [Reduced NADPH---hemoprotein reductase] + Oxygen <=> 6-Hydroxymelatonin + [Oxidized NADPH---hemoprotein reductase] + H2O (R03629, EC 1.14.14.1). Catalysed by cytochrome P450 family 1 subfamily B1: CYP1B1 (137853733).
  Tryptamine => Indole-3-acetaldehyde. Tryptamine + H2O + Oxygen <=> Indole-3-acetaldehyde + Ammonia + Hydrogen peroxide (R02173, EC 1.4.3.22). Catalysed by diamine oxidase: AOC1 (137851937).

Name of this pathway: Tryptophan metabolism - Anas acuta (northern pintail)
KEGG pathway aacu00380
Class: Metabolism > Amino acid metabolism

Modules complete in this genome:
  Melatonin biosynthesis, animals, tryptophan => serotonin => melatonin (M00037)
  Tryptophan metabolism, tryptophan => kynurenine => 2-aminomuconate (M00038)
